Axonal growth inhibition (RHOA activation)

Organism: Rattus norvegicus
Source: Reactome R-RNO-193634; GO: negative regulation of axonogenesis (GO:0050771)

Inferred computationally, by protein orthology, from the curated human pathway; names of forms and residue numbers follow that pathway's proteins.

Parent pathway: p75NTR regulates axonogenesis

References, PMID: 12951563

Steps in order:

Reaction 1: The p75NTR:NgR:MDGI binds RHOA-GDI
Equation: RHOA:GDP:ARHGDIA + NGFR:RTN4R:LINGO1:RTN4,MAG,OMG => RHOA:GDP:ARHGDIA:NGFR:RTN4R:LINGO1:RTN4,MAG,OMG
Takes place in: plasma membrane
Where:
  RHOA:GDP:ARHGDIA = complex of RHOA:GDP, Arhgdia
  RHOA:GDP = complex of GDP, RHOA
  NGFR:RTN4R:LINGO1:RTN4,MAG,OMG = complex of NGFR:RTN4R:LINGO1, RTN4,MAG,OMG
  NGFR:RTN4R:LINGO1 = complex of NGFR:RTN4R, G3V881
  NGFR:RTN4R = complex of NGFR, RTN4R multimer
  RTN4,MAG,OMG = any of MAG, OMG, RTN4
  RHOA:GDP:ARHGDIA:NGFR:RTN4R:LINGO1:RTN4,MAG,OMG = complex of RHOA:GDP:ARHGDIA, NGFR:RTN4R:LINGO1:RTN4,MAG,OMG
References, PMID: 12692556, 14966521
Leads to: step 2

Reaction 2: The p75NTR:NgR:MDGI complex reduces RHOA-GDI activity, displacing RHOA
Equation: RHOA:GDP:ARHGDIA:NGFR:RTN4R:LINGO1:RTN4,MAG,OMG => ARHGDIA:NGFR:RTN4R:LINGO1:RTN4,MAG,OMG + RHOA:GDP
Takes place in: plasma membrane
Where:
  ARHGDIA:NGFR:RTN4R:LINGO1:RTN4,MAG,OMG = complex of NGFR:RTN4R:LINGO1:RTN4,MAG,OMG, Arhgdia
References, PMID: 12692556
Leads to: step 3

Reaction 3: RhoA is activated by nucleotide exchange and inhibits axonal growth
Equation: RHOA:GDP => RHOA:GTP
Takes place in: plasma membrane
Catalysed by: MCF2 [cytosol], guanyl-nucleotide exchange factor activity
Where:
  RHOA:GTP = complex of RHOA, GTP
References, PMID: 12692556

Participating genes (8): Arhgdia, G3V881, Mag, Mcf2, Ngfr, Omg, Rhoa, Rtn4